A KEGG organism pathway
Organism: Gordonia otitidis (Prokaryotes > Bacteria > Actinomycetota > Gordonia)
Projected from a reference pathway through KEGG orthologs, so not all of it need apply to this organism.

## Reaction sequence 1
1) L-Glutamyl-tRNA(Glu) => (S)-4-Amino-5-oxopentanoate. L-Glutamyl-tRNA(Glu) + NADPH + H+ <=> (S)-4-Amino-5-oxopentanoate + tRNA(Glu) + NADP+ (R04109, EC 1.2.1.70). Catalysed by glutamyl-tRNA reductase: LK459_14220.
2) (S)-4-Amino-5-oxopentanoate => 5-Aminolevulinate. 5-Aminolevulinate <=> (S)-4-Amino-5-oxopentanoate (R02272, EC 5.4.3.8). Catalysed by glutamate-1-semialdehyde 2,1-aminomutase: hemL (LK459_14330).
3) 5-Aminolevulinate => Porphobilinogen. 2 5-Aminolevulinate <=> Porphobilinogen + 2 H2O (R00036, EC 4.2.1.24). Catalysed by porphobilinogen synthase: hemB (LK459_14235).
4) Porphobilinogen => Hydroxymethylbilane. 4 Porphobilinogen + H2O <=> Hydroxymethylbilane + 4 Ammonia (R00084, EC 2.5.1.61). Catalysed by hydroxymethylbilane synthase: hemC (LK459_14225).
5) Hydroxymethylbilane => Uroporphyrinogen III. Hydroxymethylbilane <=> Uroporphyrinogen III + H2O (R03165, EC 4.2.1.75). Catalysed by uroporphyrinogen-III synthase: LK459_05315; uroporphyrinogen III methyltransferase / synthase: LK459_14230.
6) Uroporphyrinogen III => Coproporphyrinogen III. Uroporphyrinogen III <=> Coproporphyrinogen III + 4 CO2 (R03197, EC 4.1.1.37). Catalysed by uroporphyrinogen decarboxylase: hemE (LK459_22580).
7) Coproporphyrinogen III => Coproporphyrin III. Coproporphyrinogen III + 3 Oxygen <=> Coproporphyrin III + 3 Hydrogen peroxide (R04178, EC 1.3.3.15). Catalysed by protoporphyrinogen/coproporphyrinogen III oxidase: hemG (LK459_22575).
8) Coproporphyrin III => Fe-coproporphyrin III. Fe-coproporphyrin III + 2 H+ <=> Coproporphyrin III + Fe2+ (R11329, EC 4.99.1.9). Catalysed by protoporphyrin/coproporphyrin ferrochelatase: LK459_21780.
9) Fe-coproporphyrin III => Heme. Fe-coproporphyrin III + 2 Hydrogen peroxide <=> Heme + 2 CO2 + 4 H2O (R11522, EC 1.3.98.5). Catalysed by hydrogen peroxide-dependent heme synthase: LK459_22570.

## Reaction sequence 2
1) L-Glutamyl-tRNA(Glu) => (S)-4-Amino-5-oxopentanoate. Reaction R04109 (LK459_14220), as in step 1 of reaction sequence 1.
2) (S)-4-Amino-5-oxopentanoate => 5-Aminolevulinate. Reaction R02272 (hemL), as in step 2 of reaction sequence 1.
3) 5-Aminolevulinate => Porphobilinogen. Reaction R00036 (hemB), as in step 3 of reaction sequence 1.
4) Porphobilinogen => Hydroxymethylbilane. Reaction R00084 (hemC), as in step 4 of reaction sequence 1.
5) Hydroxymethylbilane => Uroporphyrinogen III. Reaction R03165 (LK459_05315, LK459_14230), as in step 5 of reaction sequence 1.
6) Uroporphyrinogen III => Precorrin 2. 2 S-Adenosyl-L-methionine + Uroporphyrinogen III <=> 2 S-Adenosyl-L-homocysteine + Precorrin 2 (R03194, EC 2.1.1.107). Catalysed by uroporphyrin-III C-methyltransferase / precorrin-2 dehydrogenase / sirohydrochlorin ferrochelatase: cobA (LK459_00020); uroporphyrinogen III methyltransferase / synthase: LK459_14230.
7) Precorrin 2 => Sirohydrochlorin. Precorrin 2 + NAD+ <=> Sirohydrochlorin + NADH + H+ (R03947, EC 1.3.1.76). Catalysed by uroporphyrin-III C-methyltransferase / precorrin-2 dehydrogenase / sirohydrochlorin ferrochelatase: cobA.
8) Sirohydrochlorin => Siroheme. Siroheme + 2 H+ <=> Fe2+ + Sirohydrochlorin (R02864, EC 4.99.1.4). Catalysed by uroporphyrin-III C-methyltransferase / precorrin-2 dehydrogenase / sirohydrochlorin ferrochelatase: cobA.

## Reaction sequence 3
1) Uroporphyrinogen III => Precorrin 2. Reaction R03194 (cobA, LK459_14230), as in step 6 of reaction sequence 2.
2) Precorrin 2 => Precorrin 3A. S-Adenosyl-L-methionine + Precorrin 2 <=> S-Adenosyl-L-homocysteine + Precorrin 3A + H+ (R03948, EC 2.1.1.130). Catalysed by precorrin-2 C20-methyltransferase / precorrin-3B C17-methyltransferase: cobJ (LK459_21415).
3) Precorrin 3A => Precorrin 3B. Precorrin 3A + Oxygen + NADH + H+ <=> Precorrin 3B + NAD+ + H2O (R05217, EC 1.14.13.83). Catalysed by precorrin-3B synthase: LK459_21315.
4) Precorrin 3B => Precorrin 4. S-Adenosyl-L-methionine + Precorrin 3B <=> S-Adenosyl-L-homocysteine + Precorrin 4 (R05180, EC 2.1.1.131). Catalysed by precorrin-2 C20-methyltransferase / precorrin-3B C17-methyltransferase: cobJ.
5) Precorrin 4 => Precorrin 5. S-Adenosyl-L-methionine + Precorrin 4 <=> S-Adenosyl-L-homocysteine + Precorrin 5 (R05181, EC 2.1.1.133). Catalysed by precorrin-4/cobalt-precorrin-4 C11-methyltransferase: cobM (LK459_21425).
6) Precorrin 5 => Precorrin 6X. Precorrin 6X + Acetate + S-Adenosyl-L-homocysteine <=> Precorrin 5 + S-Adenosyl-L-methionine + H2O (R05219, EC 2.1.1.152). Catalysed by precorrin-6A synthase: cobF (LK459_03865).
7) Precorrin 6X => Precorrin 6Y. Precorrin 6Y + NADP+ <=> Precorrin 6X + NADPH + H+ (R05150, EC 1.3.1.54). Catalysed by precorrin-6A/cobalt-precorrin-6A reductase: LK459_21420.
8) Precorrin 6Y => Precorrin 8X. 2 S-Adenosyl-L-methionine + Precorrin 6Y <=> 2 S-Adenosyl-L-homocysteine + Precorrin 8X + CO2 (R05149, EC 2.1.1.132). Catalysed by precorrin-6B C5,15-methyltransferase / cobalt-precorrin-6B C5,C15-methyltransferase: cbiE (LK459_21430).
9) Precorrin 8X <=> Hydrogenobyrinate (R05177, EC 5.4.99.61). Catalysed by precorrin-8X/cobalt-precorrin-8 methylmutase: LK459_21410.
10) Hydrogenobyrinate => Hydrogenobyrinate a,c diamide. Hydrogenobyrinate + 2 L-Glutamine + 2 ATP + 2 H2O <=> Hydrogenobyrinate a,c diamide + 2 Orthophosphate + 2 L-Glutamate + 2 ADP (R05224, EC 6.3.5.9). Catalysed by cobyrinic acid a,c-diamide synthase: LK459_00045.
11) Hydrogenobyrinate a,c diamide => Cob(II)yrinate a,c diamide. Hydrogenobyrinate a,c diamide + Cobalt ion + ATP + H2O <=> Cob(II)yrinate a,c diamide + Orthophosphate + ADP + H+ (R05227, EC 6.6.1.2). Catalysed by cobaltochelatase CobN: cobN (LK459_21310).

## Reaction sequence 4 (genes listed for only part of it)
1) L-Glutamate => L-Glutamyl-tRNA(Glu). tRNA(Glu) + L-Glutamate + ATP <=> L-Glutamyl-tRNA(Glu) + Diphosphate + AMP (R05578, EC 6.1.1.17). Catalysed by glutamyl-tRNA synthetase: gluQRS (LK459_07210), gltX (LK459_18305).
2) L-Glutamyl-tRNA(Glu) => (S)-4-Amino-5-oxopentanoate. Reaction R04109 (LK459_14220), as in step 1 of reaction sequence 1.
3) (S)-4-Amino-5-oxopentanoate => 5-Aminolevulinate. Reaction R02272 (hemL), as in step 2 of reaction sequence 1.
4) 5-Aminolevulinate => Porphobilinogen. Reaction R00036 (hemB), as in step 3 of reaction sequence 1.
5) Porphobilinogen => Hydroxymethylbilane. Reaction R00084 (hemC), as in step 4 of reaction sequence 1.
6) Hydroxymethylbilane => Uroporphyrinogen III. Reaction R03165 (LK459_05315, LK459_14230), as in step 5 of reaction sequence 1.
7) Uroporphyrinogen III => Coproporphyrinogen III. Reaction R03197 (hemE), as in step 6 of reaction sequence 1.
8) Coproporphyrinogen III => Protoporphyrinogen IX. Reaction R03220 or R06895. No gene is listed for this step.
9) Protoporphyrinogen IX => Protoporphyrin. Protoporphyrinogen IX + 3 Oxygen <=> Protoporphyrin + 3 Hydrogen peroxide (R03222, EC 1.3.3.4). Catalysed by protoporphyrinogen/coproporphyrinogen III oxidase: hemG.
10) Protoporphyrin => Heme. Protoporphyrin + Fe2+ <=> Heme + 2 H+ (R00310, EC 4.98.1.1). Catalysed by protoporphyrin/coproporphyrin ferrochelatase: LK459_21780.

## Reaction sequence 5 (genes listed for only part of it)
1) Cob(II)yrinate a,c diamide => Adenosyl cobyrinate a,c diamide. 2 ATP + 2 Cob(II)yrinate a,c diamide + [Reduced NADPH---hemoprotein reductase] <=> 2 Triphosphate + 2 Adenosyl cobyrinate a,c diamide + [Oxidized NADPH---hemoprotein reductase] (R12184, EC 2.5.1.17). Catalysed by cob(I)alamin adenosyltransferase: LK459_01075; cob(I)alamin adenosyltransferase: cobO (LK459_00050).
2) Adenosyl cobyrinate a,c diamide => Adenosyl cobyrinate hexaamide. Adenosyl cobyrinate a,c diamide + 4 L-Glutamine + 4 ATP + 4 H2O <=> Adenosyl cobyrinate hexaamide + 4 L-Glutamate + 4 Orthophosphate + 4 ADP (R05225, EC 6.3.5.10). Catalysed by adenosylcobyric acid synthase: LK459_00085.
3) Adenosyl cobyrinate hexaamide => Adenosyl cobinamide. ATP + Adenosyl cobyrinate hexaamide + (R)-1-Aminopropan-2-ol <=> ADP + Orthophosphate + Adenosyl cobinamide (R07302, EC 6.3.1.10). Catalysed by adenosylcobinamide-phosphate synthase: LK459_18985.
4) Adenosyl cobinamide => Adenosyl cobinamide phosphate. Reaction R05221 or R06558. No gene is listed for this step.
* Alternative to steps 3-4: Adenosyl cobyrinate hexaamide => Adenosyl cobinamide phosphate. Adenosyl cobyrinate hexaamide + D-1-Aminopropan-2-ol O-phosphate + ATP <=> Adenosyl cobinamide phosphate + ADP + Orthophosphate (R06529, EC 6.3.1.10). Catalysed by adenosylcobinamide-phosphate synthase: LK459_18985.
5) Adenosyl cobinamide phosphate => Adenosine-GDP-cobinamide. Reaction R05222. No gene is listed for this step.
6) New starting compound: Dimethylbenzimidazole => N1-(5-Phospho-alpha-D-ribosyl)-5,6-dimethylbenzimidazole. Nicotinate D-ribonucleotide + Dimethylbenzimidazole <=> Nicotinate + N1-(5-Phospho-alpha-D-ribosyl)-5,6-dimethylbenzimidazole + H+ (R04148, EC 2.4.2.21). Catalysed by nicotinate-nucleotide--dimethylbenzimidazole phosphoribosyltransferase: cobT (LK459_19175).
7) N1-(5-Phospho-alpha-D-ribosyl)-5,6-dimethylbenzimidazole => alpha-Ribazole. N1-(5-Phospho-alpha-D-ribosyl)-5,6-dimethylbenzimidazole + H2O <=> alpha-Ribazole + Orthophosphate (R04594, EC 3.1.3.73). Catalysed by ribonuclease H / adenosylcobalamin/alpha-ribazole phosphatase: LK459_19020.
8) Adenosine-GDP-cobinamide + alpha-Ribazole => Cobamide coenzyme. Cobamide coenzyme + GMP <=> Adenosine-GDP-cobinamide + alpha-Ribazole (R05223, EC 2.7.8.26). Catalysed by adenosylcobinamide-GDP ribazoletransferase: LK459_19170.

## Further reactions
* Cobalt-sirohydrochlorin => Cobalt-factor III. Cobalt-sirohydrochlorin + S-Adenosyl-L-methionine <=> Cobalt-factor III + S-Adenosyl-L-homocysteine (R05808, EC 2.1.1.151). Catalysed by precorrin-2 C20-methyltransferase / precorrin-3B C17-methyltransferase: cobJ.
* Cobalt-precorrin 4 => Cobalt-precorrin 5A. Cobalt-precorrin 4 + S-Adenosyl-L-methionine <=> Cobalt-precorrin 5A + S-Adenosyl-L-homocysteine (R05810, EC 2.1.1.271). Catalysed by precorrin-4/cobalt-precorrin-4 C11-methyltransferase: cobM.
* Cobalt-precorrin 6 => Cobalt-dihydro-precorrin 6. Cobalt-precorrin 6 + NADH + H+ <=> Cobalt-dihydro-precorrin 6 + NAD+ (R05812, EC 1.3.1.106). Catalysed by precorrin-6A/cobalt-precorrin-6A reductase: LK459_21420.
* Cobalt-dihydro-precorrin 6 => Cobalt-precorrin 7. Cobalt-dihydro-precorrin 6 + S-Adenosyl-L-methionine <=> Cobalt-precorrin 7 + S-Adenosyl-L-homocysteine + CO2 (R07774, EC 2.1.1.196). Catalysed by precorrin-6B C5,15-methyltransferase / cobalt-precorrin-6B C5,C15-methyltransferase: cbiE.
* Cobalt-precorrin 7 => Cobalt-precorrin 8. Cobalt-precorrin 7 + S-Adenosyl-L-methionine <=> Cobalt-precorrin 8 + S-Adenosyl-L-homocysteine (R07775, EC 2.1.1.289). Catalysed by precorrin-6B C5,15-methyltransferase / cobalt-precorrin-6B C5,C15-methyltransferase: cbiE.
* Cobalt-precorrin 8 <=> Cobyrinate (R05814, EC 5.4.99.60). Catalysed by precorrin-8X/cobalt-precorrin-8 methylmutase: LK459_21410.
* Cobyrinate => Cob(II)yrinate a,c diamide. Cobyrinate + 2 L-Glutamine + 2 ATP + 2 H2O <=> Cob(II)yrinate a,c diamide + 2 L-Glutamate + 2 ADP + 2 Orthophosphate (R05815, EC 6.3.5.11). Catalysed by cobyrinic acid a,c-diamide synthase: LK459_00045.
* Cob(I)yrinate a,c diamide => Adenosyl cobyrinate a,c diamide. Cob(I)yrinate a,c diamide + ATP <=> Adenosyl cobyrinate a,c diamide + Triphosphate (R05220, EC 2.5.1.17). Catalysed by cob(I)alamin adenosyltransferase: LK459_01075; cob(I)alamin adenosyltransferase: cobO.
* Uroporphyrinogen I => Coproporphyrinogen I. Uroporphyrinogen I <=> Coproporphyrinogen I + 4 CO2 (R04972, EC 4.1.1.37). Catalysed by uroporphyrinogen decarboxylase: hemE.
* Protoporphyrin => Magnesium protoporphyrin. ATP + Protoporphyrin + Magnesium cation + H2O <=> ADP + Orthophosphate + Magnesium protoporphyrin + 2 H+ (R03877, EC 6.6.1.1). Catalysed by magnesium chelatase subunit D: LK459_00055; magnesium chelatase subunit I: LK459_03680.
* Fe2+ => Fe3+. Oxygen + 4 Fe2+ + 4 H+ <=> 4 Fe3+ + 2 H2O (R00078, EC 1.16.3.1). Catalysed by bacterioferritin: bfr (LK459_01890).
* Biliverdin => Bilirubin. Bilirubin + Oxidised coenzyme F420-(gamma-Glu)n <=> Biliverdin + Reduced coenzyme F420-(gamma-Glu)n (R12481, EC 1.3.98.-). Catalysed by F420H(2)-dependent biliverdin reductase: LK459_21440.
* Heme => Heme O. Heme + H2O + trans,trans-Farnesyl diphosphate <=> Heme O + Diphosphate (R07411, EC 2.5.1.141). Catalysed by heme o synthase: LK459_21970.
* Heme O => Heme A. Heme O + H2O + 2 Acceptor <=> Heme A + 2 Reduced acceptor (R07412, EC 1.17.99.9). Catalysed by heme a synthase: LK459_21950.
* Heme => Biliverdin + Fe2+. Heme + 6 Reduced ferredoxin + 3 Oxygen + 6 H+ <=> Biliverdin + Fe2+ + CO + 6 Oxidized ferredoxin + 3 H2O (R11579, EC 1.14.15.20). Catalysed by heme oxygenase (biliverdin-producing, ferredoxin): LK459_19085.
* Cob(I)alamin => Cobamide coenzyme. ATP + Cob(I)alamin <=> Triphosphate + Cobamide coenzyme (R01492, EC 2.5.1.17). Catalysed by cob(I)alamin adenosyltransferase: LK459_01075; cob(I)alamin adenosyltransferase: cobO.
* Cobinamide => Adenosyl cobinamide. ATP + Cobinamide <=> Triphosphate + Adenosyl cobinamide (R07268, EC 2.5.1.17). Catalysed by cob(I)alamin adenosyltransferase: LK459_01075; cob(I)alamin adenosyltransferase: cobO.

Name of this pathway: Porphyrin metabolism - Gordonia otitidis
KEGG pathway goi00860
Class: Metabolism > Metabolism of cofactors and vitamins

## Modules complete in this genome
* Siroheme biosynthesis, glutamyl-tRNA => siroheme (M00846)
* Heme biosynthesis, bacteria, glutamyl-tRNA => coproporphyrin III => heme (M00926)
